Glycine biosynthesis in Clostridium acidisoli DSM 12555

Class: Amino-acid biosynthesis. Proteins placed by automatic annotation (unreviewed entries).

Sub-pathway: glycine from L-serine
Step 1 of 1: glycine hydroxymethyltransferase (EC 2.1.2.1). Genes: glyA (SAMN02745134_01231, A0A1W1XB53)
  (6R)-5,10-methylene-5,6,7,8-tetrahydrofolate + glycine + H2O = (6S)-5,6,7,8-tetrahydrofolate + L-serine [RHEA:15481]
